A KEGG organism pathway
Organism: Roseateles amylovorans (Prokaryotes > Bacteria > Betaproteobacteria > Roseateles)
The steps and any description are KEGG's general ones. This genome's genes are matched to them by orthology.

Reaction sequence 1 (genes listed for only part of it)
1) Propanoyl-CoA => (S)-Methylmalonyl-CoA. ATP + Propanoyl-CoA + HCO3- <=> ADP + Orthophosphate + (S)-Methylmalonyl-CoA (R01859, EC 6.4.1.3). Catalysed by propionyl-CoA carboxylase alpha subunit: N4261_10250; propionyl-CoA carboxylase beta subunit: N4261_10245.
2) (S)-Methylmalonyl-CoA <=> (R)-Methylmalonyl-CoA. Reaction R02765. No gene is listed for this step.
3) (R)-Methylmalonyl-CoA <=> Succinyl-CoA (R00833, EC 5.4.99.2). Catalysed by methylmalonyl-CoA mutase: scpA (N4261_10235).

Further reactions
* Propanoyl-CoA <=> Propenoyl-CoA. Electron-transferring flavoprotein + Propanoyl-CoA <=> Reduced electron-transferring flavoprotein + Propenoyl-CoA (R04432, EC 1.3.8.1). Catalysed by butyryl-CoA dehydrogenase: N4261_04840.
* Propenoyl-CoA <=> 3-Hydroxypropionyl-CoA. 3-Hydroxypropionyl-CoA <=> Propenoyl-CoA + H2O (R03045, EC 4.2.1.17). Catalysed by enoyl-CoA hydratase: N4261_22165.
* 3-Oxopropanoate => Acetyl-CoA. 3-Oxopropanoate + CoA + NAD+ <=> Acetyl-CoA + CO2 + NADH + H+ (R00705, EC 1.2.1.18, 1.2.1.27). Catalysed by malonate-semialdehyde dehydrogenase (acetylating) / methylmalonate-semialdehyde dehydrogenase: N4261_01375.
* 3-Oxopropanoate => Acetyl-CoA. 3-Oxopropanoate + CoA + NADP+ <=> Acetyl-CoA + CO2 + NADPH + H+ (R00706, EC 1.2.1.18). Catalysed by malonate-semialdehyde dehydrogenase (acetylating) / methylmalonate-semialdehyde dehydrogenase: N4261_01375.
* (Z)-But-2-ene-1,2,3-tricarboxylate <=> (2S,3R)-3-Hydroxybutane-1,2,3-tricarboxylate. (2S,3R)-3-Hydroxybutane-1,2,3-tricarboxylate <=> (Z)-But-2-ene-1,2,3-tricarboxylate + H2O (R04425, EC 4.2.1.99). Catalysed by aconitate hydratase 2 / 2-methylisocitrate dehydratase: acnB (N4261_10040).
* Propanoyl-CoA <=> Propionyladenylate. Propionyladenylate + CoA <=> AMP + Propanoyl-CoA (R00926, EC 6.2.1.1, 6.2.1.17). Catalysed by acetyl-CoA synthetase: N4261_06895, acs (N4261_09695); propionyl-CoA synthetase: N4261_15655.
* Propionyladenylate <=> Propanoate. ATP + Propanoate <=> Diphosphate + Propionyladenylate (R01354, EC 6.2.1.1, 6.2.1.17). Catalysed by acetyl-CoA synthetase: N4261_06895, acs; propionyl-CoA synthetase: N4261_15655.
* Propanoyl phosphate <=> Propanoyl-CoA. Propanoyl-CoA + Orthophosphate <=> Propanoyl phosphate + CoA (R00921, EC 2.3.1.8). Catalysed by phosphate acetyltransferase: N4261_00755.
* Enzyme N6-(dihydrolipoyl)lysine => Enzyme N6-(lipoyl)lysine. Enzyme N6-(dihydrolipoyl)lysine + NAD+ <=> Enzyme N6-(lipoyl)lysine + NADH + H+ (R07618, EC 1.8.1.4). Catalysed by dihydrolipoyl dehydrogenase: lpdA (N4261_18940), lpdA (N4261_19960).
* Propanoate <=> Propanoyl phosphate. ATP + Propanoate <=> ADP + Propanoyl phosphate (R01353, EC 2.7.2.1). Catalysed by acetate kinase: N4261_00750.
* 3-Oxopropanoate <=> beta-Alanine. L-Alanine + 3-Oxopropanoate <=> Pyruvate + beta-Alanine (R00907, EC 2.6.1.18). Catalysed by beta-alanine--pyruvate transaminase: N4261_16090.
* Acetyl-CoA => Malonyl-CoA. ATP + Acetyl-CoA + HCO3- <=> ADP + Orthophosphate + Malonyl-CoA (R00742, EC 6.4.1.2). Catalysed by acetyl-CoA carboxylase, biotin carboxylase subunit: accC (N4261_22570); acetyl-CoA carboxylase carboxyl transferase subunit alpha: N4261_09390; acetyl-CoA carboxylase carboxyl transferase subunit beta: accD (N4261_10335); acetyl-CoA carboxylase biotin carboxyl carrier protein: accB (N4261_22565).
* Malonyl-CoA => Acetyl-CoA. Malonyl-CoA <=> Acetyl-CoA + CO2 (R00233, EC 4.1.1.9). Catalysed by malonyl-CoA decarboxylase: N4261_22860.
* (S)-Methylmalonate semialdehyde => Propanoyl-CoA. (S)-Methylmalonate semialdehyde + CoA + NAD+ <=> Propanoyl-CoA + CO2 + NADH + H+ (R00935, EC 1.2.1.27). Catalysed by malonate-semialdehyde dehydrogenase (acetylating) / methylmalonate-semialdehyde dehydrogenase: N4261_01375.
* Succinate <=> Succinyl-CoA. ATP + Succinate + CoA <=> ADP + Orthophosphate + Succinyl-CoA (R00405, EC 6.2.1.5). Catalysed by succinyl-CoA synthetase alpha subunit: sucD (N4261_25130); succinyl-CoA synthetase beta subunit: sucC (N4261_25135).
* Glycerone phosphate => Methylglyoxal. Glycerone phosphate <=> Methylglyoxal + Orthophosphate (R01016, EC 4.2.3.3). Catalysed by methylglyoxal synthase: N4261_02700.

Compounds on the reference map, across all species
Acetyl-CoA; Succinate; Thiamin diphosphate; Malonyl-CoA; Succinyl-CoA; beta-Alanine; Propanoyl-CoA; 2-Oxobutanoate; Glycerone phosphate; Propanoate; (S)-Lactate; 3-Oxopropanoate; (S)-Lactaldehyde; Propanal; Acrylic acid; Methylglyoxal; Propane-1,2-diol; (S)-Methylmalonyl-CoA; Propynoate; Lactoyl-CoA; Propenoyl-CoA; 3-Hydroxypropanoate; (R)-Methylmalonyl-CoA; Methylmalonate; 2-Methylcitrate; beta-Alanyl-CoA; Propanoyl phosphate; (Z)-But-2-ene-1,2,3-tricarboxylate; (2S,3R)-3-Hydroxybutane-1,2,3-tricarboxylate; Hydroxyacetone; 3-Hydroxypropionyl-CoA; Propane-1-ol; Propionyladenylate; 2-Hydroxybutanoic acid; 3-Oxopropionyl-CoA; (S)-Methylmalonate semialdehyde; Enzyme N6-(lipoyl)lysine; Enzyme N6-(dihydrolipoyl)lysine; 2-(alpha-Hydroxypropyl)thiamine diphosphate; Enzyme N6-(S-propyldihydrolipoyl)lysine; 2-Methyl-trans-aconitate

This pathway is Propanoate metabolism - Roseateles amylovorans.
KEGG pathway roi00640
Class: Metabolism > Carbohydrate metabolism

Related pathways
* Glycolysis / Gluconeogenesis; Citrate cycle (TCA cycle); Glycine, serine and threonine metabolism; Cysteine and methionine metabolism; Valine, leucine and isoleucine degradation; beta-Alanine metabolism; Pyruvate metabolism; C5-Branched dibasic acid metabolism; Pantothenate and CoA biosynthesis
